Citrate cycle (TCA cycle) - Lactococcus lactis subsp. lactis NCDO 2118
KEGG pathway llx00020
Organism: Lactococcus lactis subsp. lactis NCDO 2118 (Prokaryotes > Bacteria > Bacilli > Lactococcus)
Genes are placed on KEGG's reference pathway by orthology. The organism may not use every step.
Class: Metabolism > Carbohydrate metabolism

The citrate cycle (TCA cycle, Krebs cycle) is an important aerobic pathway for the final steps of the oxidation of carbohydrates and fatty acids. The cycle starts with acetyl-CoA, the activated form of acetate, derived from glycolysis and pyruvate oxidation for carbohydrates and from beta oxidation of fatty acids. The two-carbon acetyl group in acetyl-CoA is transferred to the four-carbon compound of oxaloacetate to form the six-carbon compound of citrate. In a series of reactions two carbons in citrate are oxidized to CO2 and the reaction pathway supplies NADH for use in the oxidative phosphorylation and other metabolic processes. The pathway also supplies important precursor metabolites including 2-oxoglutarate. At the end of the cycle the remaining four-carbon part is transformed back to oxaloacetate. According to the genome sequence data, many organisms seem to lack genes for the full cycle, but contain genes for specific segments.

## Citrate cycle, first carbon oxidation, oxaloacetate => 2-oxoglutarate (module M00010, complete in this genome)
1) Oxaloacetate + Acetyl-CoA <=> Citrate. Citrate + CoA <=> Acetyl-CoA + H2O + Oxaloacetate (R00351, EC 2.3.3.1, 2.3.3.5). Catalysed by citrate synthase: gltA (NCDO2118_0648).
2) Citrate <=> Isocitrate. Citrate <=> cis-Aconitate + H2O (R01325, EC 4.2.1.3). Catalysed by aconitate hydratase: citB (NCDO2118_0649). Then: Isocitrate <=> cis-Aconitate + H2O (R01900, EC 4.2.1.3). Catalysed by aconitate hydratase: citB. Alternatively: Citrate <=> Isocitrate (R01324, EC 4.2.1.3). Catalysed by aconitate hydratase: citB.
3) Isocitrate => 2-Oxoglutarate. Isocitrate + NADP+ <=> Oxalosuccinate + NADPH + H+ (R01899, EC 1.1.1.42). Catalysed by isocitrate dehydrogenase: icd (NCDO2118_0650). Then: Oxalosuccinate <=> 2-Oxoglutarate + CO2 (R00268, EC 1.1.1.42). Catalysed by isocitrate dehydrogenase: icd. Alternatively: Isocitrate + NADP+ <=> 2-Oxoglutarate + CO2 + NADPH + H+ (R00267, EC 1.1.1.42). Catalysed by isocitrate dehydrogenase: icd.

## Pyruvate oxidation, pyruvate => acetyl-CoA (module M00307, complete in this genome)
1) Pyruvate + Thiamin diphosphate => 2-(alpha-Hydroxyethyl)thiamine diphosphate. Pyruvate + Thiamin diphosphate <=> 2-(alpha-Hydroxyethyl)thiamine diphosphate + CO2 (R00014, EC 1.2.4.1). Catalysed by pyruvate dehydrogenase E1 component subunit alpha: pdhA (NCDO2118_0038); pyruvate dehydrogenase E1 component subunit beta: pdhB (NCDO2118_0037).
2) 2-(alpha-Hydroxyethyl)thiamine diphosphate + Enzyme N6-(lipoyl)lysine <=> [Dihydrolipoyllysine-residue acetyltransferase] S-acetyldihydrolipoyllysine + Thiamin diphosphate (R03270, EC 1.2.4.1). Catalysed by pyruvate dehydrogenase E1 component subunit alpha: pdhA; pyruvate dehydrogenase E1 component subunit beta: pdhB.
3) [Dihydrolipoyllysine-residue acetyltransferase] S-acetyldihydrolipoyllysine <=> Acetyl-CoA + Enzyme N6-(dihydrolipoyl)lysine. Acetyl-CoA + Enzyme N6-(dihydrolipoyl)lysine <=> CoA + [Dihydrolipoyllysine-residue acetyltransferase] S-acetyldihydrolipoyllysine (R02569, EC 2.3.1.12). Catalysed by pyruvate dehydrogenase E2 component (dihydrolipoyllysine-residue acetyltransferase): pdhC (NCDO2118_0036).
Alternative to steps 1-3: Pyruvate => Acetyl-CoA. Pyruvate + CoA + NAD+ <=> Acetyl-CoA + CO2 + NADH + H+ (R00209, EC 1.2.1.104). Catalysed by pyruvate dehydrogenase E1 component subunit alpha: pdhA; pyruvate dehydrogenase E1 component subunit beta: pdhB; dihydrolipoyl dehydrogenase: pdhD (NCDO2118_0035); pyruvate dehydrogenase E2 component (dihydrolipoyllysine-residue acetyltransferase): pdhC.
4) Enzyme N6-(dihydrolipoyl)lysine <=> Enzyme N6-(lipoyl)lysine. Enzyme N6-(dihydrolipoyl)lysine + NAD+ <=> Enzyme N6-(lipoyl)lysine + NADH + H+ (R07618, EC 1.8.1.4). Catalysed by dihydrolipoyl dehydrogenase: pdhD.

## Further reactions
Pyruvate => Oxaloacetate. ATP + Pyruvate + HCO3- <=> ADP + Orthophosphate + Oxaloacetate (R00344, EC 6.4.1.1). Catalysed by pyruvate carboxylase: pycA (NCDO2118_0647).

## Modules complete in this genome
Citrate cycle, first carbon oxidation, oxaloacetate => 2-oxoglutarate (M00010)
Pyruvate oxidation, pyruvate => acetyl-CoA (M00307)
